One subsystem of 9823 (GEMsforTrophicLevels), a genome-scale metabolic model of Sus scrofa: 17 reactions and 13 genes.

reaction | equation | compartment | EC | gene rule | PMID
Medium-Chain Acyl Coenzyme A Dehydrogenase | (13Z)-eicosenoyl-CoA + FAD => FADH2 + trans,cis-2,13-eicosadienoyl-CoA | mitochondria | 1.3.8.7, 1.3.8.8, 1.3.8.9, 1.3.99.- | ACADM or ACADL or ACADVL or ACAD9 | -
Enoyl Coenzyme A Hydratase | H2O + trans,cis-2,13-eicosadienoyl-CoA => 3(S)-hydroxy-13-cis-eicosenoyl-CoA | mitochondria | 4.2.1.17 | HADHA and ECHS1 and EHHADH | -
3-Hydroxyacyl Coenzyme A Dehydrogenase | 3(S)-hydroxy-13-cis-eicosenoyl-CoA + NAD+ => 3-oxo-13-cis-eicosenoyl-CoA + H+ + NADH | mitochondria | 1.1.1.35, 1.1.1.211 | HADHA and HADH and HSD17B10 | -
Acetyl Coenzyme A C-Acyltransferase | 3-oxo-13-cis-eicosenoyl-CoA + CoA => acetyl-CoA + cis-vaccenoyl-CoA | mitochondria | 2.3.1.16, 1.1.1.211 | ACAA2 and HADHB and HADHA | -
Medium-Chain Acyl Coenzyme A Dehydrogenase | cis-vaccenoyl-CoA + FAD => FADH2 + trans,cis-octadeca-2,11-dienoyl-CoA | mitochondria | 1.3.8.7, 1.3.8.8, 1.3.8.9, 1.3.99.- | ACADM or ACADL or ACADVL or ACAD9 | -
Enoyl Coenzyme A Hydratase | H2O + trans,cis-octadeca-2,11-dienoyl-CoA => (S)-3-hydroxy-11-cis-octadecenoyl-CoA | mitochondria | 4.2.1.17 | HADHA and ECHS1 and EHHADH | -
3-Hydroxyacyl Coenzyme A Dehydrogenase | (S)-3-hydroxy-11-cis-octadecenoyl-CoA + NAD+ => 3-oxo-11-cis-octadecenoyl-CoA + H+ + NADH | mitochondria | 1.1.1.35, 1.1.1.211 | HADHA and HADH and HSD17B10 | -
Acetyl Coenzyme A C-Acyltransferase | 3-oxo-11-cis-octadecenoyl-CoA + CoA => acetyl-CoA + palmitoleoyl-CoA | mitochondria | 2.3.1.16, 1.1.1.211 | ACAA2 and HADHB and HADHA | -
HMR_3250 | FAD + palmitoleoyl-CoA => FADH2 + trans,cis-hexadeca-2,9-dienoyl-CoA | mitochondria | 1.3.8.7, 1.3.8.8, 1.3.8.9, 1.3.99.- | ACADM or ACADL or ACADVL or ACAD9 | 1047780, 8973539, 11135616
HMR_3252 | H2O + trans,cis-hexadeca-2,9-dienoyl-CoA => (S)-3-hydroxypalmitoleoyl-CoA | mitochondria | 4.2.1.17 | HADHA and ECHS1 and EHHADH | 9920399, 10407780, 9568246, 7923814
HMR_3254 | (S)-3-hydroxypalmitoleoyl-CoA + NAD+ => 3-oxopalmitoleoyl-CoA + H+ + NADH | mitochondria | 1.1.1.35, 1.1.1.211 | HADHA and HADH and HSD17B10 | 7923814, 8319713, 11427448, 9920399
HMR_3256 | 3-oxopalmitoleoyl-CoA + CoA => (7Z)-tetradecenoyl-CoA + acetyl-CoA | mitochondria | 2.3.1.16, 1.1.1.211 | ACAA2 and HADHB and HADHA | 7923814, 9920399, 9568246
HMR_3258 | (7Z)-tetradecenoyl-CoA + FAD => FADH2 + trans,cis-myristo-2,7-dienoyl-CoA | mitochondria | 1.3.8.7, 1.3.8.8, 1.3.8.9, 1.3.99.- | ACADM or ACADL or ACADVL or ACAD9 | 1047780, 8973539, 11135616
HMR_3260 | H2O + trans,cis-myristo-2,7-dienoyl-CoA => cis-(3S)-hydroxytetradec-7-enoyl-CoA | mitochondria | 4.2.1.17 | HADHA and ECHS1 and EHHADH | 9568246, 7923814, 9920399, 10407780
HMR_3262 | cis-(3S)-hydroxytetradec-7-enoyl-CoA + NAD+ => 3-oxomyrist-7-enoyl-CoA + H+ + NADH | mitochondria | 1.1.1.35, 1.1.1.211 | HADHA and HADH and HSD17B10 | 8319713, 11427448, 9920399, 7923814
HMR_3264 | 3-oxomyrist-7-enoyl-CoA + CoA => (5Z)-dodecenoyl-CoA + acetyl-CoA | mitochondria | 2.3.1.16, 1.1.1.211 | ACAA2 and HADHB and HADHA | 9920399, 9568246, 7923814
HMR_3272 | (2E)-dodecenoyl-CoA <=> (5Z)-dodecenoyl-CoA | mitochondria | 5.3.3.8, 5.3.3.- | ECI2 or ECH1 | 8486162

Subsystem: Beta oxidation of unsaturated fatty acids (n-7) (mitochondrial)